L-lysine biosynthesis via DAP pathway in Glossina austeni

Class: Amino-acid biosynthesis. Proteins placed by automatic annotation (unreviewed entries).

Sub-pathway: (S)-tetrahydrodipicolinate from L-aspartate
Step 1 of 4: aspartate kinase (EC 2.7.2.4). Genes: GAUT039694 (A0A1A9VK98)
  L-aspartate + ATP = 4-phospho-L-aspartate + ADP [RHEA:23776]
Step 2 of 4: aspartate-semialdehyde dehydrogenase (EC 1.2.1.11). Genes: GAUT039553 (A0A1A9VJW6)
  L-aspartate 4-semialdehyde + phosphate + NADP(+) = 4-phospho-L-aspartate + NADPH + H(+) [RHEA:24284]
Step 3 of 4: 4-hydroxy-tetrahydrodipicolinate synthase (EC 4.3.3.7). Genes: GAUT039486 (A0A1A9VJQ4)
  L-aspartate 4-semialdehyde + pyruvate = (2S,4S)-4-hydroxy-2,3,4,5-tetrahydrodipicolinate + H2O + H(+) [RHEA:34171]

Sub-pathway: LL-2,6-diaminopimelate from (S)-tetrahydrodipicolinate (succinylase route)
Step 3 of 3: succinyl-diaminopimelate desuccinylase (EC 3.5.1.18). Genes: GAUT039757 (A0A1A9VKF6)
  N-succinyl-(2S,6S)-2,6-diaminopimelate + H2O = (2S,6S)-2,6-diaminopimelate + succinate [RHEA:22608]

Not placed at a step:
Member: dihydrolipoyl dehydrogenase (EC 1.8.1.4). Genes: GAUT039507 (A0A1A9VJS2)
  N(6)-[(R)-dihydrolipoyl]-L-lysyl-[protein] + NAD(+) = N(6)-[(R)-lipoyl]-L-lysyl-[protein] + NADH + H(+) [RHEA:15045]
